Pathway: Pentose phosphate pathway - Bifidobacterium animalis subsp. lactis Bl-04
KEGG pathway blc00030
Organism: Bifidobacterium animalis subsp. lactis Bl-04 (Prokaryotes > Bacteria > Actinomycetota > Bifidobacterium)
Derived from the reference map by orthology, which does not show that the pathway is active here.
Class: Metabolism > Carbohydrate metabolism

The pentose phosphate pathway is a process of glucose turnover that produces NADPH as reducing equivalents and pentoses as essential parts of nucleotides. There are two different phases in the pathway. One is irreversible oxidative phase in which glucose-6P is converted to ribulose-5P by oxidative decarboxylation, and NADPH is generated. The other is reversible non-oxidative phase in which phosphorylated sugars are interconverted to generate xylulose-5P, ribulose-5P, and ribose-5P. Phosphoribosyl pyrophosphate (PRPP) formed from ribose-5P is an activated compound used in the biosynthesis of histidine and purine/pyrimidine nucleotides. This pathway map also shows the Entner-Doudoroff pathway where 6-P-gluconate is dehydrated and then cleaved into pyruvate and glyceraldehyde-3P.

[Pentose phosphate pathway (Pentose phosphate cycle) (module M00004, complete in this genome)]
1) beta-D-Glucose 6-phosphate => D-Glucono-1,5-lactone 6-phosphate. beta-D-Glucose 6-phosphate + NADP+ <=> D-Glucono-1,5-lactone 6-phosphate + NADPH + H+ (R02736, EC 1.1.1.363, 1.1.1.49). Catalysed by glucose-6-phosphate 1-dehydrogenase: Balac_1038. Alternatively: beta-D-Glucose 6-phosphate + NAD+ <=> D-Glucono-1,5-lactone 6-phosphate + NADH + H+ (R10907, EC 1.1.1.363). Catalysed by glucose-6-phosphate 1-dehydrogenase: Balac_1038.
2) D-Glucono-1,5-lactone 6-phosphate => 6-Phospho-D-gluconate. D-Glucono-1,5-lactone 6-phosphate + H2O <=> 6-Phospho-D-gluconate (R02035, EC 3.1.1.31). Catalysed by 6-phosphogluconolactonase: Balac_1040.
3) 6-Phospho-D-gluconate => D-Ribulose 5-phosphate. 6-Phospho-D-gluconate + NADP+ <=> D-Ribulose 5-phosphate + CO2 + NADPH + H+ (R01528, EC 1.1.1.44). Catalysed by 6-phosphogluconate dehydrogenase: Balac_1041. Alternatively: 6-Phospho-D-gluconate + NAD+ <=> D-Ribulose 5-phosphate + CO2 + NADH + H+ (R10221, EC 1.1.1.343). Catalysed by 6-phosphogluconate dehydrogenase: Balac_1041.
4) D-Ribulose 5-phosphate <=> D-Xylulose 5-phosphate (R01529, EC 5.1.3.1). Catalysed by ribulose-phosphate 3-epimerase: Balac_0791.
5) From the product of step 3: D-Ribulose 5-phosphate <=> D-Ribose 5-phosphate. D-Ribose 5-phosphate <=> D-Ribulose 5-phosphate (R01056, EC 5.3.1.6). Catalysed by ribose 5-phosphate isomerase A: Balac_0420.
6) D-Ribose 5-phosphate + D-Xylulose 5-phosphate <=> Sedoheptulose 7-phosphate + D-Glyceraldehyde 3-phosphate. Sedoheptulose 7-phosphate + D-Glyceraldehyde 3-phosphate <=> D-Ribose 5-phosphate + D-Xylulose 5-phosphate (R01641, EC 2.2.1.1). Catalysed by transketolase: Balac_0842.
7) Sedoheptulose 7-phosphate + D-Glyceraldehyde 3-phosphate <=> D-Erythrose 4-phosphate + D-Fructose 6-phosphate (R08575, EC 2.2.1.2). Catalysed by transaldolase: Balac_0843.
8) D-Erythrose 4-phosphate + D-Xylulose 5-phosphate <=> D-Fructose 6-phosphate + D-Glyceraldehyde 3-phosphate. D-Fructose 6-phosphate + D-Glyceraldehyde 3-phosphate <=> D-Erythrose 4-phosphate + D-Xylulose 5-phosphate (R01067, EC 2.2.1.1). Catalysed by transketolase: Balac_0842.
9) D-Fructose 6-phosphate <=> alpha-D-Glucose 6-phosphate. alpha-D-Glucose 6-phosphate <=> D-Fructose 6-phosphate (R13199, EC 5.3.1.9). Catalysed by glucose-6-phosphate isomerase: Balac_0293.
10) alpha-D-Glucose 6-phosphate <=> beta-D-Glucose 6-phosphate (R02739, EC 5.3.1.9). Catalysed by glucose-6-phosphate isomerase: Balac_0293.

[Further reactions]
- D-Fructose 1,6-bisphosphate <=> D-Glyceraldehyde 3-phosphate. D-Fructose 1,6-bisphosphate <=> Glycerone phosphate + D-Glyceraldehyde 3-phosphate (R01068, EC 4.1.2.13). Catalysed by fructose-bisphosphate aldolase, class II: Balac_0128.
- D-Ribose 5-phosphate <=> 5-Phospho-alpha-D-ribose 1-diphosphate. ATP + D-Ribose 5-phosphate <=> AMP + 5-Phospho-alpha-D-ribose 1-diphosphate (R01049, EC 2.7.6.1). Catalysed by ribose-phosphate pyrophosphokinase: Balac_0742, Balac_1500.
- D-Xylulose 5-phosphate => D-Glyceraldehyde 3-phosphate. D-Xylulose 5-phosphate + Orthophosphate <=> Acetyl phosphate + D-Glyceraldehyde 3-phosphate + H2O (R01621, EC 4.1.2.9). Catalysed by xylulose-5-phosphate/fructose-6-phosphate phosphoketolase: Balac_0971.
- alpha-D-Glucose 6-phosphate <=> beta-D-Fructose 6-phosphate (R02740, EC 5.3.1.9). Catalysed by glucose-6-phosphate isomerase: Balac_0293.
- D-Ribose <=> D-Ribose 5-phosphate. ATP + D-Ribose <=> ADP + D-Ribose 5-phosphate (R01051, EC 2.7.1.15). Catalysed by ribokinase: Balac_1501.
- alpha-D-Ribose 1-phosphate <=> D-Ribose 5-phosphate (R01057, EC 5.4.2.2). Catalysed by phosphoglucomutase: Balac_0425.
- Deoxyribose <=> 2-Deoxy-D-ribose 5-phosphate. 2-Deoxy-D-ribose 5-phosphate + ADP <=> Deoxyribose + ATP (R02750, EC 2.7.1.15). Catalysed by ribokinase: Balac_1501.

[Compounds on the reference map, across all species]
Pyruvate; D-Glucose; D-Fructose 6-phosphate; D-Ribose 5-phosphate; D-Glyceraldehyde 3-phosphate; 5-Phospho-alpha-D-ribose 1-diphosphate; D-Ribose; 3-Phospho-D-glycerate; D-Glucono-1,5-lactone; D-Ribulose 5-phosphate; 2-Dehydro-3-deoxy-D-gluconate; beta-D-Glucose; D-Xylulose 5-phosphate; D-Gluconic acid; D-Glycerate; D-Erythrose 4-phosphate; 6-Phospho-D-gluconate; D-Fructose 1,6-bisphosphate; D-Glyceraldehyde; alpha-D-Ribose 1-phosphate; 2-Phospho-D-glycerate; alpha-D-Glucose 6-phosphate; 2-Deoxy-D-ribose 1-phosphate; 2-Deoxy-D-ribose 5-phosphate; D-Ribose 1,5-bisphosphate; beta-D-Glucose 6-phosphate; D-Ribulose 1,5-bisphosphate; 6-Phospho-2-dehydro-D-gluconate; D-Glucono-1,5-lactone 6-phosphate; Deoxyribose; Sedoheptulose; 2-Amino-2-deoxy-D-gluconate; 2-Dehydro-3-deoxy-6-phospho-D-gluconate; Sedoheptulose 7-phosphate; D-arabino-Hex-3-ulose 6-phosphate; 2-Keto-D-gluconic acid; D-Glucosaminate-6-phosphate

[Modules complete in this genome]
- Pentose phosphate pathway (Pentose phosphate cycle) (M00004)
- PRPP biosynthesis, ribose-5P => PRPP (M00005)
- Pentose phosphate pathway, oxidative phase, glucose-6P => ribulose-5P (M00006)
- Pentose phosphate pathway, non-oxidative phase, fructose-6P => ribose-5P (M00007)

[Related pathways]
- Glycolysis / Gluconeogenesis; Pentose and glucuronate interconversions; Galactose metabolism; Purine metabolism; Pyrimidine metabolism; Histidine metabolism; Glyoxylate and dicarboxylate metabolism; Vitamin B6 metabolism
